Organism: Sphingomonas endophytica. Proteins placed by automatic annotation (unreviewed entries).

Sub-pathway: 1-deoxy-D-xylulose 5-phosphate from D-glyceraldehyde 3-phosphate and pyruvate
Step 1 of 1: 1-deoxy-D-xylulose-5-phosphate synthase (EC 2.2.1.7). Genes: dxs (NS334_12160, A0A147HZX5)
  D-glyceraldehyde 3-phosphate + pyruvate + H(+) = 1-deoxy-D-xylulose 5-phosphate + CO2 [RHEA:12605]

Pathway: 1-deoxy-D-xylulose 5-phosphate biosynthesis (metabolic intermediate biosynthesis) in Sphingomonas endophytica.
